Organism: Coffea arabica. Proteins placed by automatic annotation (unreviewed entries).

Other members. Genes: LOC113718982 (A0A6P6VAJ1), LOC113739549 (A0A6P6X499), LOC113742652 (A0A6P6XHA9)

Pathway: L-alanine degradation via transaminase pathway (amino-acid degradation) in Coffea arabica.
